Terpenoid backbone biosynthesis in Elizabethkingia ursingii
Subsystem of 1756150.10 (emmamglass/ProbioticsAndWomensHealth), a genome-scale metabolic model of Elizabethkingia ursingii. It holds 12 reactions and 7 genes.
The model file names no subsystems; reactions are grouped by the subsystem or pathway that their identifiers have in BiGG, VMH, KEGG or MetaCyc, so a group may be only a fragment of its pathway.
The model names genes by KEGG entries, such as een:BBD30_03900. These are probably homologs, not this organism's own genes.

1. Hydroxymethylglutaryl-Coa Reductase, EC 1.1.1.88
   Mevalonic acid + 2 NAD + CoA <=> 2 NADH + 2 H+ + HMG-CoA  (cytosol)
   Genes: een:BBD30_03900

2. (E)-4-hydroxy-3-methylbut-2-en-1-yl diphosphate reductase, EC 1.17.1.2
   1-Hydroxy-2-methyl-2-butenyl 4-diphosphate + NADH + H+ => H2O + NAD + DMAPP  (cytosol)
   Genes: piv:NCTC13079_00754

3. Isopentenylpyrophosphate Isomerase, EC 5.3.3.2
   Isopentenyldiphosphate <=> DMAPP  (cytosol)
   Genes: ego:BBD34_18520

4. (2E,6E)-farnesyl diphosphate synthetase, EC 2.5.1.1
   Isopentenyldiphosphate + DMAPP => PPi + H+ + Geranyldiphosphate  (cytosol)
   Genes: ego:BBD34_16460

5. (2E,6E)-farnesyl diphosphate synthase, EC 2.5.1.10
   Geranyldiphosphate + Isopentenyldiphosphate => Farnesyldiphosphate + PPi + H+  (cytosol)
   Genes: ego:BBD34_16460

6. Trans,Trans-Farnesyl-Diphosphate:Isopentenyl-Diphosphate Farnesyltranstransferase, EC 2.5.1.29
   Isopentenyldiphosphate + Farnesyldiphosphate => PPi + H+ + Geranylgeranyl diphosphate  (cytosol)
   Genes: ego:BBD34_16460

7. (2E,6E)-Farnesyl-Diphosphate:Isopentenyl-Diphosphate Farnesyltranstransferase (Adding 5 Isopentenyl Units), EC 2.5.1.90
   5 Isopentenyldiphosphate + Farnesyldiphosphate => Farnesylfarnesylgeraniol + 5 PPi + 5 H+  (cytosol)
   Genes: ego:BBD34_01165

8. (E)-4-hydroxy-3-methylbut-2-en-1-yl diphosphate reductase, EC 1.17.1.2
   NADPH + H+ + 1-Hydroxy-2-methyl-2-butenyl 4-diphosphate => H2O + NADP + Isopentenyldiphosphate  (cytosol)
   Genes: piv:NCTC13079_00754

9. Di-Trans,Poly-Cis-Decaprenyl-Diphosphate:Isopentenyl-Diphosphate, EC 2.5.1.31
   trans,trans,cis-Geranylgeranyl diphosphate + 7 Isopentenyldiphosphate => 7 PPi + 7 H+ + Bactoprenyl diphosphate  (cytosol)
   Genes: ego:BBD34_10365

10. ATP:(R)-mevalonate 5-phosphotransferase, EC 2.7.1.36
   ATP + Mevalonic acid <=> 5-phosphomevalonate + ADP + H+  (cytosol)

11. ATP:(R)-5-phosphomevalonate phosphotransferase, EC 2.7.4.2
   5-phosphomevalonate + ATP + H+ <=> ADP + 5-diphosphomevalonate  (cytosol)

12. Atp:(R)-5-Diphosphomevalonate Carboxy-Lyase (Adding Atp; Isopentenyl-Diphosphate-Forming), EC 4.1.1.33
   5-diphosphomevalonate + ATP => Isopentenyldiphosphate + ADP + Phosphate + CO2  (cytosol)
   Genes: ego:BBD34_05245

Genes: ego:BBD34_05245, ego:BBD34_18520, een:BBD30_03900, ego:BBD34_16460, ego:BBD34_01165, ego:BBD34_10365, piv:NCTC13079_00754